Pentose phosphate pathway in Kangsaoukella pontilimi

Class: Carbohydrate degradation. Proteins placed by automatic annotation (unreviewed entries).

Sub-pathway: D-ribose 5-phosphate from D-ribulose 5-phosphate (non-oxidative stage)
Step 1 of 1: ribose-5-phosphate isomerase (EC 5.3.1.6). Genes: rpiA (GQ651_08920, A0A7C9ISH0)
  aldehydo-D-ribose 5-phosphate = D-ribulose 5-phosphate [RHEA:14657]

Sub-pathway: D-glyceraldehyde 3-phosphate and beta-D-fructose 6-phosphate from D-ribose 5-phosphate and D-xylulose 5-phosphate (non-oxidative stage)
Step 2 of 3: transaldolase (EC 2.2.1.2). Genes: tal (GQ651_01900, A0A7C9MB46)
  D-sedoheptulose 7-phosphate + D-glyceraldehyde 3-phosphate = D-erythrose 4-phosphate + beta-D-fructose 6-phosphate [RHEA:17053]

Sub-pathway: D-ribulose 5-phosphate from D-glucose 6-phosphate (oxidative stage)
Step 1 of 3: glucose-6-phosphate dehydrogenase (NADP(+)) (EC 1.1.1.49); glucose-6-phosphate dehydrogenase [NAD(P)(+)] (EC 1.1.1.363). Genes: zwf (GQ651_03630, A0A7C9MBM9)
  D-glucose 6-phosphate + NADP(+) = 6-phospho-D-glucono-1,5-lactone + NADPH + H(+) [RHEA:15841]
Step 2 of 3: 6-phosphogluconolactonase (EC 3.1.1.31). Genes: pgl (GQ651_03635, A0A7C9MC86)
  6-phospho-D-glucono-1,5-lactone + H2O = 6-phospho-D-gluconate + H(+) [RHEA:12556]
Step 3 of 3: phosphogluconate dehydrogenase (NADP(+)-dependent, decarboxylating) (EC 1.1.1.44). Genes: gndA (GQ651_08585, A0A7C9J2Y3)
  6-phospho-D-gluconate + NADP(+) = D-ribulose 5-phosphate + CO2 + NADPH [RHEA:10116]
